WNT5A-dependent internalization of FZD2, FZD5 and ROR2

Organism: Caenorhabditis elegans
Source: Reactome R-CEL-5140745

Inferred computationally, by protein orthology, from the curated human pathway; names of forms and residue numbers follow that pathway's proteins.

References, PMID: 22101459, 19582886, 17117926, 19910923

Parent pathway: PCP/CE pathway

Steps in order:

(1) WNT5A binds FZD and ROR receptors
Inputs: cwn-2 {N4-glycosyl-L-asparagine, O-palmitoleyl-L-serine at 244} [extracellular region] + FZD2/FZD5/ROR2 [plasma membrane]
Outputs: WNT5A:FZDs/ROR [plasma membrane]
Where:
  FZD2/FZD5/ROR2 = any of mom-5, cfz-2, ROR2 (cam-1), ROR1 (cam-1)
  WNT5A:FZDs/ROR = complex of cwn-2 {N4-glycosyl-L-asparagine, O-palmitoleyl-L-serine at 244}, FZD2/FZD5/ROR2
References, PMID: 22101459, 17117926, 19910923
Follows, from another pathway: secretion of WNT ligands (in WNT ligand biogenesis and trafficking)
Leads to: step 2

(2) FZD2, FZD5 and ROR2 are internalized in a WNT5A and clathrin-dependent manner
Inputs: WNT5A:FZDs/ROR [plasma membrane]
Outputs: WNT5A:FZDs/ROR [clathrin-coated endocytic vesicle membrane]
Activated by: clathrin:AP-2 [plasma membrane]
Where:
  clathrin:AP-2 = complex of 3 CLTC:3 CLC triskelion, AP-2 Complex
  3 CLTC:3 CLC triskelion = complex of 3 Clathrin light chains, 3 chc-1
  Clathrin light chains = any of clic-1
  AP-2 Complex = complex of aps-2, Adaptor protein complex 2 (AP-2) large adaptins, dpy-23, apb-1
  Adaptor protein complex 2 (AP-2) large adaptins = any of AP2A2(1-939) (apa-2), AP2A1 (apa-2)
References, PMID: 19582886, 19910923

Participating genes (10): apa-2, apb-1, aps-2, cam-1, cfz-2, chc-1, clic-1, cwn-2, dpy-23, mom-5